Organism: Cesiribacter andamanensis AMV16. Proteins placed by automatic annotation (unreviewed entries).

Member: tRNA (guanine(46)-N(7))-methyltransferase (EC 2.1.1.33). Genes: trmB (ADICEAN_01978, M7NWQ9)
  guanosine(46) in tRNA + S-adenosyl-L-methionine = N(7)-methylguanosine(46) in tRNA + S-adenosyl-L-homocysteine [RHEA:42708]

Pathway: N(7)-methylguanine-tRNA biosynthesis (trna modification) in Cesiribacter andamanensis AMV16.
